EMBL GEMs Stenoxybacter acetivorans DSM 19021: Inorganic Ion Transport and Metabolism
Organism: Stenoxybacter acetivorans DSM 19021
32 reactions and 21 genes.
The model file names no subsystems; reactions are grouped by the subsystem or pathway that their identifiers have in BiGG, VMH, KEGG or MetaCyc, so a group may be only a fragment of its pathway.

1. Calcium / sodium antiporter (1:1)
   Calcium [cytosol] + Sodium [periplasm] <-> Sodium [cytosol] + Calcium [periplasm]

2. Cadmium (+2) transport in via permease (no H+)
   Cadmium [periplasm] -> Cadmium [cytosol]

3. Chloride transport out via proton antiport (2:1) (periplasm)
   H+ [cytosol] + 2 Chloride [periplasm] -> 2 Chloride [cytosol] + H+ [periplasm]
   Genes: WP_084224393.1

4. Copper transport in via permease (no H+)
   Cu2+ [periplasm] -> Cu2+ [cytosol]

5. FMNH2-dependent monooxygenase, EC 1.14.14.5
   Reduced FMN + Isethionic acid + O2 -> FMN + Glycolaldehyde + H+ + H2O + Sulfite  (cytosol)
   Genes: WP_037585420.1

6. FMNH2-dependent monooxygenase (methanesulfonate), EC 1.14.14.5
   Reduced FMN + Methanesulfonate + O2 -> Formaldehyde + FMN + H+ + H2O + Sulfite  (cytosol)
   Genes: WP_037585420.1

7. FMNH2-dependent monooxygenase (ethanesulfonate)
   Ethanesulfonate + Reduced FMN + O2 -> Acetaldehyde + FMN + H+ + H2O + Sulfite  (cytosol)
   Genes: WP_037585420.1

8. FMNH2-dependent monooxygenase (butanesulfonate), EC 1.14.14.5
   Butanesulfonate + Reduced FMN + O2 -> Butanal + FMN + H+ + H2O + Sulfite  (cytosol)
   Genes: WP_037585420.1

9. FMNH2-dependent monooxygenase (sulfoacetate)
   Reduced FMN + O2 + Sulfoacetate -> FMN + Glyoxylate + H+ + H2O + Sulfite  (cytosol)
   Genes: WP_037585420.1

10. Iron (II) transport via ABC system (periplasm)
   ATP [cytosol] + H2O [cytosol] + Fe2+ [periplasm] -> ADP [cytosol] + Fe2+ [cytosol] + H+ [cytosol] + Phosphate [cytosol]
   Genes: WP_037587133.1

11. Iron (III) transport via ABC system (periplasm to cytoplasm), EC 3.6.3.30
   ATP [cytosol] + H2O [cytosol] + Fe3+ [periplasm] -> ADP [cytosol] + Fe3+ [cytosol] + H+ [cytosol] + Phosphate [cytosol]

12. Fe-enterobactin transport via ABC system (periplasm), EC 3.6.3.34
   ATP [cytosol] + H2O [cytosol] + Fe-enterobactin [periplasm] -> ADP [cytosol] + Fe-enterobactin [cytosol] + H+ [cytosol] + Phosphate [cytosol]

13. Fe-enterobactin reduction (Fe(III)-unloading)
   2 Fe-enterobactin + Reduced riboflavin -> 2 Enterochelin + 2 Fe2+ + 2 H+ + Riboflavin  (cytosol)

14. Enterochelin transport (secretion periplasm)
   Enterochelin [periplasm] + H+ [periplasm] -> H+ [cytosol] + Enterochelin [extracellular space]
   Genes: WP_037587239.1

15. Magnesium (Mg+2) ABC transporter (ubtake, periplasm), EC 3.6.3.2
   ATP [cytosol] + H2O [cytosol] + Magnesium [periplasm] -> ADP [cytosol] + H+ [cytosol] + Magnesium [cytosol] + Phosphate [cytosol]
   Genes: WP_051940363.1

16. Manganese transport in via permease (no H+)
   Mn2+ [periplasm] -> Mn2+ [cytosol]

17. Molybdate transport via ABC system (periplasm), EC 3.6.3.29
   ATP [cytosol] + H2O [cytosol] + Molybdate [periplasm] -> ADP [cytosol] + H+ [cytosol] + Molybdate [cytosol] + Phosphate [cytosol]
   Genes: WP_037585416.1 and WP_037587199.1 and WP_037587201.1 and WP_037587202.1

18. Nitrious oxide transport (diffusion)
   Nitrous oxide [periplasm] <-> Nitrous oxide [cytosol]
   Genes: none (spontaneous)

19. Sodium transport out via proton antiport (cytoplasm to periplasm)
   Sodium [cytosol] + H+ [periplasm] -> H+ [cytosol] + Sodium [periplasm]
   Genes: WP_037585342.1

20. Ammonia reversible transport (periplasm)
   Ammonium [periplasm] <-> Ammonium [cytosol]
   Genes: WP_037586435.1 (can also be spontaneous)

21. Nickle (Ni+2) transport out via proton antiport (periplasm)
   Nickel [cytosol] + H+ [periplasm] -> H+ [cytosol] + Nickel [periplasm]

22. Nitrate transport in via nitrite antiport (periplasm)
   Nitrite [cytosol] + Nitrate [periplasm] -> Nitrate [cytosol] + Nitrite [periplasm]
   Genes: WP_037586000.1

23. NO transport (diffusion)
   Nitric oxide [periplasm] <-> Nitric oxide [cytosol]
   Genes: none (spontaneous)

24. Phosphate transport via ABC system (uptake, periplasm), EC 3.6.3.27
   ATP [cytosol] + H2O [cytosol] + Phosphate [periplasm] -> ADP [cytosol] + H+ [cytosol] + 2 Phosphate [cytosol]
   Genes: WP_037586224.1 and WP_037587239.1 and WP_084224391.1 and WP_084224392.1

25. Salmochelin S4 Fe III transport via ABC system periplasm
   ATP [cytosol] + H2O [cytosol] + Salmochelin-S4-Fe-III [periplasm] -> ADP [cytosol] + H+ [cytosol] + Phosphate [cytosol] + Salmochelin-S4-Fe-III [cytosol]

26. Salmochelin S4 Fe III reduction Fe III unloading
   Reduced riboflavin + 2 Salmochelin-S4-Fe-III -> 2 Fe2+ + 2 H+ + Riboflavin + 2 Salmochelin-S4  (cytosol)

27. Salmochelin S4 transport secretion periplasm
   H+ [periplasm] + Salmochelin-S4 [periplasm] -> H+ [cytosol] + Salmochelin-S4 [extracellular space]

28. Sulfate transport via ABC system (periplasm), EC 3.6.3.25
   ATP [cytosol] + H2O [cytosol] + Sulfate [periplasm] -> ADP [cytosol] + H+ [cytosol] + Phosphate [cytosol] + Sulfate [cytosol]
   Genes: WP_037585416.1 and WP_037587199.1 and WP_037587201.1 and WP_037587202.1

29. Thiosulfate transport via ABC system (periplasm), EC 3.6.3.25
   ATP [cytosol] + H2O [cytosol] + Thiosulfate [periplasm] -> ADP [cytosol] + H+ [cytosol] + Phosphate [cytosol] + Thiosulfate [cytosol]
   Genes: WP_037585416.1 and WP_037587199.1 and WP_037587201.1 and WP_037587202.1

30. Zinc (Zn+2) ABC transporter, efflux (periplasm), EC 3.6.3.5
   ATP [cytosol] + H2O [cytosol] + Zinc [cytosol] -> ADP [cytosol] + H+ [cytosol] + Phosphate [cytosol] + Zinc [periplasm]
   Genes: WP_051941034.1

31. Potassium transport in via proton symport (periplasm)
   H+ [periplasm] + Potassium [periplasm] -> H+ [cytosol] + Potassium [cytosol]
   Genes: WP_037585440.1 or WP_037586070.1 or (WP_037586070.1 and WP_037586071.1)

32. Potassium transport out via proton antiport (periplasm)
   Potassium [cytosol] + H+ [periplasm] -> H+ [cytosol] + Potassium [periplasm]
   Genes: WP_037586937.1 or WP_084224420.1

Genes: WP_084224393.1, WP_037585420.1, WP_037587133.1, WP_037587239.1, WP_037585440.1, WP_037586070.1, WP_037586071.1, WP_037586937.1, WP_084224420.1, WP_051940363.1, WP_037585416.1, WP_037587199.1, WP_037587201.1, WP_037587202.1, WP_037585342.1, WP_037586435.1, WP_037586000.1, WP_037586224.1, WP_084224391.1, WP_084224392.1, WP_051941034.1